Pathway: Cell adhesion molecules - Anas acuta (northern pintail)
KEGG pathway aacu04514
Organism: Anas acuta (northern pintail) (Eukaryotes > Animals > Birds > Anseriformes)
Derived from the reference map by orthology, which does not show that the pathway is active here.
Only part of this genome's gene assignments is listed here.
Class: Environmental Information Processing > Signaling molecules and interaction

Interactions and regulation (reference wiring, genes placed by orthology)
  CD58 activates CD2.
  CLDN5 group (CLDN5, CLDN19, CLDN25, CLDN17, CLDN12, CLDN10, CLDN20, CLDN23, CLDN34, CLDN14, CLDN1, CLDN11, CLDN18, CLDN16, CLDN2, 137842143 [CLDN], 137842166 [CLDN], 137842263 [CLDN], 137843251 [CLDN], 137856210 [CLDN], 137856211 [CLDN], 137859940 [CLDN], 137861033 [CLDN]) binds CLDN5 group.
  OCLN binds OCLN.
  F11R binds F11R and ITGB2.
  NECTIN3 binds NECTIN1.
  CD80 activates CD28, CTLA4 and CD274.
  CD86 activates CD28 and CTLA4.
  VSIR activates IGSF11.
  CD274 activates CD80.
  F11R binds JAM2 and JAM3.
  JAM3 binds JAM2 and JAM3.
  JAM2 binds JAM2 and JAM3.
  ESAM binds ESAM.
  CDH5 binds CDH5.
  JAM3 binds ITGB2.
  NCAM1/NCAM2 binds NCAM1/NCAM2.
  NEGR1 binds NEGR1.
  NFASC binds the complex of CNTNAP1 + CNTN1.
  NECTIN1 activates NECTIN1.
  CDH1/137861663 [CDH1] activates CDH1/137861663 [CDH1].
  CD274 activates PDCD1.
  CD40 binds CD40LG.
  CD99L2/137856526 [CD99] binds CD99L2/137856526 [CD99].
  JAM2 binds the complex of ITGB1 + ITGA4.
  LRRC4C activates NTNG1.
  137849057 [LRRC4B] activates PTPRF.
  MPZ binds MPZ.
  CDH1/137861663 [CDH1] binds CDH1/137861663 [CDH1].
  137848184 [PDCD1LG2] activates PDCD1.
  ALCAM binds CD6.
  CD40LG activates CD40.
  CD28 activates CD80.
  CD58 binds CD2.
  JAM3 binds ITGB2.
  MADCAM1 binds ITGA4.
  PTPRS binds SLITRK1/SLITRK2/SLITRK6.
  CNTN1 activates NRCAM.
  NCAM1/NCAM2 activates NCAM1/NCAM2.
  CADM3 binds CADM3.
  PTPRM binds PTPRM.
  NFASC binds the complex of CNTNAP1 + CNTN1.
  137861662 [CDH3] binds 137861662 [CDH3].
  JAML binds CXADR.
  CDH4 activates CDH4.
  CDH15 binds CDH15.

Genes
  CD40 (137865240): tumor necrosis factor receptor superfamily member 5 [K03160]
  CD40LG (137863502): tumor necrosis factor ligand superfamily member 5 [K03161]
  CD80 (137860969): CD80 antigen [K05412]
  CD86 (137864636): CD86 antigen [K05413]
  137861663: cadherin 1, type 1, E-cadherin [K05689]
  CDH1 (137861795): cadherin 1, type 1, E-cadherin [K05689]
  PTPRM (137850971): receptor-type tyrosine-protein phosphatase mu [K05693; EC 3.1.3.48]
  PTPRF (137860605): receptor-type tyrosine-protein phosphatase F [K05695; EC 3.1.3.48]
  ITGB1 (137852167): integrin beta 1 [K05719]
  NECTIN1 (137843812): poliovirus receptor-related protein 1 [K06081]
  CLDN5 (137841138): claudin [K06087]
  137842143: claudin [K06087]
  137842166: claudin [K06087]
  137842263: claudin [K06087]
  137843251: claudin [K06087]
  CLDN19 (137843255): claudin [K06087]
  CLDN25 (137843767): claudin [K06087]
  CLDN17 (137850194): claudin [K06087]
  CLDN12 (137852307): claudin [K06087]
  CLDN10 (137854110): claudin [K06087]
  CLDN20 (137854119): claudin [K06087]
  137856210: claudin [K06087]
  137856211: claudin [K06087]
  CLDN23 (137856375): claudin [K06087]
  CLDN34 (137856863): claudin [K06087]
  CLDN14 (137859366): claudin [K06087]
  137859940: claudin [K06087]
  CLDN1 (137861030): claudin [K06087]
  137861033: claudin [K06087]
  CLDN11 (137861083): claudin [K06087]
  CLDN18 (137861124): claudin [K06087]
  CLDN16 (137861193): claudin [K06087]
  CLDN2 (137863772): claudin [K06087]
  OCLN (137844898): occludin [K06088]
  F11R (137845777): junctional adhesion molecule 1 [K06089]
  SDC1 (137854811): syndecan 1 [K06257]
  CD2 (137861056): T-cell surface glycoprotein CD2 [K06449]
  CD4 (137864960): T-cell surface glycoprotein CD4 [K06454]
  CD6 (137858071): T-cell surface glycoprotein CD6 [K06456]
  137855459: T-cell surface glycoprotein CD8 alpha chain [K06458]
  CD8B (137855460): T-cell surface glycoprotein CD8 beta chain [K06459]
  ITGB2 (137858404): integrin beta 2 [K06464]
  CD28 (137858345): CD28 antigen [K06470]
  PTPRC (137860167): receptor-type tyrosine-protein phosphatase C [K06478; EC 3.1.3.48]
  ITGA4 (137858325): integrin alpha 4 [K06483]
  ITGA6 (137858248): integrin alpha 6 [K06485]
  ITGAV (137858542): integrin alpha V [K06487]
  NCAM1 (137843832): neural cell adhesion molecule [K06491]
  NCAM2 (137860151): neural cell adhesion molecule [K06491]
  CD58 (137864179): CD58 antigen [K06492]
  137856526: CD99 antigen [K06520]
  CD99L2 (137863845): CD99 antigen [K06520]
  CDH5 (137862062): cadherin 5, type 2, VE-cadherin [K06533]
  CTLA4 (137858350): cytotoxic T-lymphocyte-associated protein 4 [K06538]
  SELPLG (137841384): selectin P ligand [K06544]
  ALCAM (137862463): activated leukocyte cell adhesion molecule [K06547]
  ITGA8 (137852277): integrin alpha 8 [K06584]
  ITGA9 (137852815): integrin alpha 9 [K06585]
  ITGB8 (137852418): integrin beta 8 [K06591]
  NECTIN3 (137861931): poliovirus receptor-related protein 3 [K06592]
  137848184: programmed cell death 1 ligand 2 [K06708]
  ICOS (137858352): inducible T-cell co-stimulator [K06713]
  JAM2 (137860108): junctional adhesion molecule 2 [K06735]
  PDCD1 (137861175): programmed cell death protein 1 [K06744]
  CD274 (137848077): programmed cell death 1 ligand 1 [K06745]
  CD276 (137862827): immune costimulatory protein B7-H3 [K06746]
  VTCN1 (137864450): immune costimulatory protein B7-H4 [K06747]
  NRCAM (137849631): neuronal cell adhesion molecule [K06756]
  NFASC (137844154): neurofascin [K06757]
  CNTN1 (137849630): contactin 1 [K06759]
  NEO1 (137862802): neogenin [K06766]
  MPZ (137845662): myelin protein zero [K06770]
  NEGR1 (137860165): neuronal growth regulator 1 [K06775]
  PTPRS (137845027): receptor-type tyrosine-protein phosphatase S [K06778; EC 3.1.3.48]
  MADCAM1 (137844756): mucosal vascular addressin cell adhesion molecule 1 [K06779]
  CADM3 (137845516): cell adhesion molecule 3 [K06780]
  JAM3 (137843793): junctional adhesion molecule 3 [K06785]
  ESAM (137843682): endothelial cell adhesion molecule [K06787]
  CXADR (137860225): coxsackievirus and adenovirus receptor [K06788]
  IGSF11 (137864019): immunoglobulin superfamily, member 11 [K06791]
  VCAN (137848515): versican core protein [K06793]
  137861662: cadherin 3, type 1, P-cadherin [K06796]
  CDH4 (137865570): cadherin 4, type 1, R-cadherin [K06797]
  CDH15 (137862142): cadherin 15, M-cadherin [K06809]
  GLG1 (137861652): Golgi apparatus protein 1 [K06816]
  NLGN4X (137856664): neuroligin [K07378]
  NLGN1 (137860991): neuroligin [K07378]
  NLGN3 (137863642): neuroligin [K07378]
  CNTNAP1 (137844486): contactin associated protein 1 [K07379]
  NTNG1 (137860285): netrin-G1 [K07522]
  LRRC4C (137857759): netrin-G1 ligand [K07523]
  137844682: T cell receptor alpha chain V region [K10784]
  SDC3 (137842976): syndecan 3 [K16337]
  SDC4 (137865326): syndecan 4 [K16338]
  NTNG2 (137842688): netrin-G2 [K16359]
  137849057: netrin-G3 ligand [K16360]
  VSIR (137859767): V-type immunoglobulin domain-containing suppressor of T-cell activation [K23268]
  SLITRK1 (137853988): SLIT and NTRK-like protein 1 [K25832]
  SLITRK2 (137863679): SLIT and NTRK-like protein 2 [K25833]
  SLITRK3 (137861031): SLIT and NTRK-like protein 3 [K25834]
  SLITRK6 (137853994): SLIT and NTRK-like protein 6 [K25837]
  JAML (137843703): junctional adhesion molecule-like [K28137]
